Pathway: Phenylalanine, tyrosine and tryptophan biosynthesis - Levilactobacillus suantsaii
KEGG pathway lsua00400
Organism: Levilactobacillus suantsaii (Prokaryotes > Bacteria > Bacilli > Levilactobacillus)
Derived from the reference map by orthology, which does not show that the pathway is active here.
Only part of this genome's gene assignments is listed here.
Class: Metabolism > Amino acid metabolism

Reactions
* 3-Dehydroquinate <=> 3-Dehydroshikimate. 3-Dehydroquinate <=> 3-Dehydroshikimate + H2O (R03084, EC 4.2.1.10). Catalysed by 3-dehydroquinate dehydratase I: H3M12_03335.
* Shikimate 3-phosphate <=> 5-O-(1-Carboxyvinyl)-3-phosphoshikimate. Phosphoenolpyruvate + Shikimate 3-phosphate <=> Orthophosphate + 5-O-(1-Carboxyvinyl)-3-phosphoshikimate (R03460, EC 2.5.1.19). Catalysed by 3-phosphoshikimate 1-carboxyvinyltransferase: aroA (H3M12_01480).
* 5-O-(1-Carboxyvinyl)-3-phosphoshikimate => Chorismate. 5-O-(1-Carboxyvinyl)-3-phosphoshikimate <=> Chorismate + Orthophosphate (R01714, EC 4.2.3.5). Catalysed by chorismate synthase: aroC (H3M12_01490).
* N-(5-Phospho-D-ribosyl)anthranilate <=> 1-(2-Carboxyphenylamino)-1-deoxy-D-ribulose 5-phosphate (R03509, EC 5.3.1.24). Catalysed by phosphoribosylanthranilate isomerase: H3M12_04610.
* Prephenate <=> 3-(4-Hydroxyphenyl)pyruvate. Prephenate + NAD+ <=> 3-(4-Hydroxyphenyl)pyruvate + CO2 + NADH + H+ (R01728, EC 1.3.1.12). Catalysed by prephenate dehydrogenase: H3M12_01475.
